EMBL GEMs Ferrimonas kyonanensis DSM 18153, a genome-scale metabolic model of Ferrimonas kyonanensis DSM 18153: subsystems with one or two reactions
The model file names no subsystems; reactions are grouped by the subsystem or pathway that their identifiers have in BiGG, VMH, KEGG or MetaCyc, so a group may be only a fragment of its pathway.

Benzoate degradation
1. 3-oxoadipyl-CoA thiolase, EC 2.3.1.174
   CoA + 3-Oxoadipyl-CoA -> Acetyl-CoA + Succinyl-CoA  (cytosol)

Urea cycle and metabolism of amino groups
1. 4-Aminobutyraldehyde:NAD+ oxidoreductase, EC 1.2.1.3
   4-Aminobutanal + H2O + NADP+ -> 4-Aminobutanoate + 2 H+ + NADPH  (cytosol)
   Genes: WP_028112092.1 or WP_028112642.1

Propanoate metabolism
1. Acetyl-CoA synthase (propionate), EC 6.2.1.17
   ATP + CoA + Propionate (n-C3:0) -> AMP + Propanoyl-CoA + Diphosphate  (cytosol)
   Genes: WP_028112036.1 or WP_028112043.1
2. (S)-Methylmalonate semialdehyde:NAD+ oxidoreductase (CoA-propanoylating), EC 1.2.1.27
   CoA + NAD+ + (S)-Methylmalonate semialdehyde -> CO2 + NADH + Propanoyl-CoA  (cytosol)
   Genes: WP_028112017.1

Pyruvate Met
1. Acylphosphatase (2), EC 3.6.1.7
   Acetyl phosphate + H2O -> Acetate + H+ + Phosphate  (cytosol)
   Genes: WP_028113736.1

Nucleotides and nucleic acids
1. Deoxycytidine kinase, EC 2.7.1.145, 2.7.1.213, 2.7.1.74
   ATP + Deoxycytidine -> ADP + DCMP + H+  (cytosol)
   Genes: WP_028112499.1

Coenzymes and prosthetic groups
1. 4 amino 5 hydroxymethyl 2 methylpyrimidine synthetase
   5-amino-1-(5-phospho-D-ribosyl)imidazole + H2O -> 4-Amino-5-hydroxymethyl-2-methylpyrimidine + Glycolaldehyde + 0.5 O2 + Phosphate  (cytosol)

IMP Biosynthesis
1. Phosphoribosylaminoimidazole carboxylase, EC 4.1.1.21
   5-amino-1-(5-phospho-D-ribosyl)imidazole + CO2 <-> 5-amino-1-(5-phospho-D-ribosyl)imidazole-4-carboxylate + H+  (cytosol)
   Genes: WP_028113164.1

Amino Acid Metabolism
1. L-alanine dehydrogenase, EC 1.4.1.1
   L-Alanine + H2O + NAD+ -> H+ + NADH + Ammonium + Pyruvate  (cytosol)
   Genes: WP_028113552.1

Sulfur metabolism
1. Aminoacetaldehyde oxidation
   Aminoacetaldehyde + H2O + NAD+ -> Glycine + 2 H+ + NADH  (cytosol)
   Genes: WP_028112092.1 or WP_028112642.1
2. Sulfite reductase (NADPH2), EC 1.8.1.2
   5 H+ + 3 NADPH + Sulfite -> 3 H2O + Hydrogen sulfide + 3 NADP+  (cytosol)
   Genes: WP_028114453.1 and WP_028114454.1

Respiratory chain
1. BC10 new
   2 H+ [cytosol] + 2 Ferricytochrome c-553 [cytosol] + Menaquinol 6 [cytosol] -> 4 H+ [extracellular space] + Menaquinone 6 [cytosol] + 2 Ferrocytochrome c-553 [cytosol]
2. HYDA1
   2 H+ [cytosol] + H2 [extracellular space] + Menaquinone 6 [cytosol] -> 2 H+ [extracellular space] + Menaquinol 6 [cytosol]
   Genes: WP_028112169.1 and WP_028112170.1 and WP_028112171.1 and WP_028112172.1

Glycine, serine and threonine metabolism
1. Betaine-aldehyde dehydrogenase, EC 1.2.1.8
   Betaine aldehyde + H2O + NAD+ -> Glycine betaine + 2 H+ + NADH  (cytosol)
   Genes: WP_028111864.1

Alternate Carbon and Nitrogen source, Amines and Polyamines Metabolism
1. Betaine-aldehyde dehydrogenase, EC 1.2.1.8
   Betaine aldehyde + H2O + NADP+ -> Glycine betaine + 2 H+ + NADPH  (cytosol)
   Genes: WP_028111864.1

Starch and sucrose metabolism
1. Beta-glucoside kinase
   ATP + H2O + Cellobiose -> ADP + D-Glucose 6-phosphate + D-Glucose + H+  (cytosol)

ROS Detoxification
1. CCP, EC 1.11.1.5
   2 H+ + Hydrogen peroxide + 2 Ferrocytochrome c-553 -> 2 H2O + 2 Ferricytochrome c-553  (cytosol)
   Genes: WP_028112899.1

Other Amino Acid Metabolism
1. Choline dehydrogenase, EC 1.1.1.1
   Choline + NAD+ -> Betaine aldehyde + H+ + NADH  (cytosol)
   Genes: WP_028111746.1 or WP_028111865.1 or WP_028113937.1

Membrane bioenergetics
1. Menauinol oxidase  72 protons
   4 H+ [cytosol] + 0.5 O2 [cytosol] + Menaquinol 7 [cytosol] -> H2O [cytosol] + 4 H+ [extracellular space] + Menaquinone 7 [cytosol]

Purine metabolism
1. Deoxyadenosine kinase, EC 2.7.1.76
   ATP + Deoxyadenosine -> ADP + DAMP + H+  (cytosol)
   Genes: WP_028112499.1
2. Gnnuc, EC 3.2.2.8
   Guanosine + H2O -> Guanine + D-Ribose  (cytosol)
   Genes: WP_028114348.1

Folate biosynthesis
1. Dihydroneopterin aldolase
   Dihydroneopterin -> Glycolaldehyde + 2 Amino 4 hydroxy 6 hydroxymethyl 7 8 dihydropteridine  (cytosol)
2. Dihydropteroate synthase
   4-Aminobenzoate + 2 Amino 4 hydroxy 6 hydroxymethyl 7 8 dihydropteridine -> Dihydropteroate + H2O  (cytosol)
   Genes: WP_028113917.1

Riboflavin metabolism
1. GTP cyclohydrolase II
   GTP + 3 H2O -> Formate + 2 H+ + Diphosphate + 2 5 Diamino 6 hydroxy 4 5 phosphoribosylamino pyrimidine  (cytosol)
   Genes: WP_028113869.1
2. Diaminohydroxyphosphoribosylaminopyrimidine deaminase
   H+ + H2O + 2 5 Diamino 6 hydroxy 4 5 phosphoribosylamino pyrimidine -> 5-Amino-6-(5'-phosphoribosylamino)uracil + Ammonium  (cytosol)
   Genes: WP_035415627.1

Tetrahydrobiopterin
1. 6,7-dihydropteridine reductase, EC 1.5.1.34
   H+ + NADH + 6,7-Dihydrobiopterin -> NAD+ + Tetrahydrobiopterin  (cytosol)
   Genes: WP_028111834.1

Valine, leucine and isoleucine degradation
1. 3-hydroxyacyl-CoA dehydratase (3-hydroxyisobutyryl-CoA) (mitochondria), EC 4.2.1.17
   H2O + 2-Methylprop-2-enoyl-CoA -> (S)-3-Hydroxyisobutyryl-CoA  (cytosol)

Methane metabolism
1. Formate dehydrogenase, EC 1.2.1.2
   Formate + NAD+ -> CO2 + NADH  (cytosol)
   Genes: (WP_028111252.1 and WP_035414859.1) or (WP_028111232.1 and WP_028111234.1 and WP_028111255.1)

Wood Ljungadhl Pathway
1. Formate Dehydrogenase(Ferredoxin dependent)
   CO2 + H+ + Ferredoxin (reduced form 4:2) -> Formate + Ferredoxin (oxidized form 4:2)  (cytosol)
   Genes: WP_028114792.1

Metal Respiration
1. Fe (III) Reductase: G sulfurreducens
   Fe3+ + Outer Membrane Cytochrome c reduced (high potential) -> Fe2+ + Outer Membrane Cytochrome c type oxidized (high potential)  (extracellular space)
   Genes: WP_035415669.1

Iron uptake and metabolism
1. Flavodoxin reductase (NADPH)
   2 Flavodoxin semi oxidized + NADPH -> 2 Flavodoxin reduced + H+ + NADP+  (cytosol)
   Genes: WP_028112352.1 and WP_028114278.1

TCA cycle
1. FRD5, EC 1.3.99.1
   Fumarate + Menaquinol 6 -> Succinate + Menaquinone 6  (cytosol)
   Genes: WP_028112884.1 and WP_028112885.1 and WP_084144410.1
2. Pyruvate dehydrogenase (dihydrolipoamide dehydrogenase) reversible, EC 1.8.1.4
   NAD+ + Dihydrolipoamide -> H+ + NADH + Lipoamide  (cytosol)

Central Metabolism
1. Glycerol-3-phosphate dehydrogenase (FAD), EC 1.1.99.5
   FAD + Glycerol 3-phosphate -> Dihydroxyacetone phosphate + FADH2  (cytosol)
   Genes: WP_035415204.1

Carbohydrates and related molecules
1. Glyoxalate carboligase, EC 4.1.1.47
   2 Glyoxylate + H+ -> CO2 + 2 Hydroxy 3 oxopropanoate  (cytosol)
2. 2 hydroxy 3 oxopropionate reductase  NAD, EC 1.1.1, 1.1.1.60
   (R)-Glycerate + NAD+ <-> H+ + NADH + 2 Hydroxy 3 oxopropanoate  (cytosol)
   Genes: WP_028113693.1

Glycerolipid metabolism
1. D-Glyceraldehyde dehydrogenase, EC 1.2.1.3
   D-Glyceraldehyde + H2O + NAD+ -> (R)-Glycerate + 2 H+ + NADH  (cytosol)
   Genes: WP_028112092.1 or WP_028112642.1

Glyoxylate Metabolism
1. Glycerate kinase, EC 2.7.1.31
   ATP + (R)-Glycerate -> 3-Phospho-D-glycerate + ADP + H+  (cytosol)
   Genes: WP_028112138.1

Calvin cycle/Pentose phosphate pathway
1. Glyoxalase I; Ni-dependent, EC 4.4.1.5
   (R)-S-Lactoylglutathione <-> Reduced glutathione + Methylglyoxal  (cytosol)
   Genes: WP_028112507.1

Glutathione metabolism
1. Glutathione peridoxase, EC 1.11.1.9
   2 Reduced glutathione + Hydrogen peroxide -> Oxidized glutathione + 2 H2O  (cytosol)
   Genes: WP_028112777.1 or WP_051252849.1
2. Glutathione hydralase (periplasmic), EC 3.4.19, 3.4.19.13
   Reduced glutathione + H2O -> Cys-Gly + L-Glutamate  (cytosol)

Nitrite metabolism
1. Hydroxylamine reductase, EC 1.7.99.1
   2 H+ + NADH + Hydroxylamine -> H2O + NAD+ + Ammonium  (cytosol)
   Genes: WP_028112168.1
2. NTRARz
   Nitrate + Reduced thioredoxin -> H2O + Nitrite + Oxidized thioredoxin  (cytosol)
   Genes: WP_028114011.1

Butanoate metabolism
1. HCO3 equilibration reaction, EC 4.2.1.1
   CO2 + H2O <-> H+ + Bicarbonate  (cytosol)
   Genes: WP_028111912.1 (can also be spontaneous)

Citrate cycle (TCA cycle)
1. Isocitrate dehydrogenase (NAD), EC 1.1.1.41
   Isocitrate + NAD+ <-> 2-Oxoglutarate + CO2 + NADH  (cytosol)
   Genes: WP_028114098.1

Channel-type facilitator
1. Potassium transport out via proton antiport
   Potassium [cytosol] + H+ [extracellular space] -> H+ [cytosol] + Potassium [extracellular space]
   Genes: WP_028112214.1 or WP_028112216.1

Fructose and mannose metabolism
1. Mannose 1 phosphate guanylyltransferase, EC 2.7.7.13
   GTP + H+ + D-Mannose 1-phosphate -> GDP-D-mannose + Diphosphate  (cytosol)
   Genes: WP_051252855.1

Nucleotide Metabolism
1. 5-Methylcytosine aminohydrolase, EC 3.5.4.1
   H+ + H2O + 5-Methylcytosine <-> Ammonium + Thymine  (cytosol)
   Genes: WP_051252463.1

Polyprenyl Metabolism
1. 2C-methyl-D-erythritol 2,4 cyclodiphosphate dehydratase
   2-C-methyl-D-erythritol 2,4-cyclodiphosphate + H+ -> 1-hydroxy-2-methyl-2-(E)-butenyl 4-diphosphate + H2O  (cytosol)
   Genes: WP_028114561.1

Mannitol Metabolism
1. Mannitol dehydrogenase (fructose), EC 1.1.1.67
   NAD+ + D-Mannitol -> D-Fructose + H+ + NADH  (cytosol)
2. Mannitol dehydrogenase, EC 1.1.1.255
   NAD+ + D-Mannitol <-> H+ + D-Mannose + NADH  (cytosol)

Other
1. Ammomnium proton dissociation
   H+ + Ammonia <-> Ammonium  (cytosol)
   Genes: none (spontaneous)

Biomass and maintenance functions
1. Nucleoside-triphosphatase (ATP), EC 3.6.4.9
   ATP + H2O -> ADP + H+ + Phosphate  (cytosol)
   Genes: WP_028111623.1 or WP_028113918.1 or WP_028114551.1
2. ATP maintenance requirement, EC 3.6.1.15, 3.6.1.3, 3.6.1.5
   ATP + H2O -> ADP + H+ + Phosphate  (cytosol)
   Genes: none (spontaneous)

Nitrate Reduction Pathway
1. Nitrite Reductase (hydroxylamine forming)
   5 H+ + Nitrite + 2 Ferredoxin (reduced form 4:2) -> H2O + 2 Ferredoxin (oxidized form 4:2) + Hydroxylamine  (cytosol)

Aromatic Acid Breakdown
1. Phenylacetic acid transport via outer membrane porin
   Phenylacetic acid [extracellular space] <-> Phenylacetic acid [periplasm]
   Genes: WP_035415188.1 or WP_035415540.1

Gluconeogenesis
1. Pyruvate dehydrogenase (lipoamide), EC 1.2.4.1
   H+ + Pyruvate + Lipoamide -> CO2 + S-Acetyldihydrolipoamide  (cytosol)
   Genes: WP_028111536.1
2. Pyruvate dehydrogenase (dihydrolipoamide) reversible, EC 2.3.1.12
   CoA + S-Acetyldihydrolipoamide <-> Acetyl-CoA + Dihydrolipoamide  (cytosol)

Homogentisate Pathway
1. L-Phenylalanine,tetrahydrobiopterin:oxygen oxidoreductase (4-hydroxylating) Phenylalanine, tyrosine and tryptophan biosynthesis EC:1.14.16.1
   O2 + L-Phenylalanine + Tetrahydrobiopterin -> H2O + L-Tyrosine + 6,7-Dihydrobiopterin  (cytosol)
   Genes: WP_028113809.1

Respiration
1. Polyphosphate kinase
   ATP + Diphosphate -> ADP + Inorganic triphosphate  (cytosol)
   Genes: WP_051252822.1
2. Polyphosphate kinase
   ATP + Phosphate -> ADP + Diphosphate  (cytosol)
   Genes: WP_051252822.1

Putative Transporters
1. 3-phenylpropionate transport via proton symport, reversible
   H+ [extracellular space] + Phenylpropanoate [extracellular space] <-> H+ [cytosol] + Phenylpropanoate [cytosol]
   Genes: WP_051252914.1

Vitamin B6 metabolism
1. Pyridoxine oxidase, EC 1.4.3.5
   O2 + Pyridoxine -> Hydrogen peroxide + Pyridoxal  (cytosol)
   Genes: WP_028114372.1

Pyridoxine Metabolism
1. Pyridoxal oxidase, EC 1.4.3.5
   2 Hydrogen peroxide + Pyridoxamine -> 2 H2O + Ammonium + 0.5 O2 + Pyridoxal  (cytosol)

Alternate Carbon source
1. Raffinose hydrolase, EC 3.2.1.26
   H2O + Raffinose -> D-Fructose + Melibiose  (periplasm)

Oxidoreduction of electron transfer metabolites
1. Succinyl-coA reductase (NADPH), EC 1.2.1.76
   H+ + NADPH + Succinyl-CoA <-> CoA + NADP+ + Succinic semialdehyde  (cytosol)
   Genes: WP_028113214.1

Phosphate and sulfur
1. Sulfite reductase  NADPH2, EC 1.8.1.2
   4 H+ + 3 NADPH + Sulfite -> 3 H2O + Hydrogen sulfide + 3 NADP+  (cytosol)
   Genes: WP_028113480.1

Cofactor and Prosthetic Group Metabolism
1. Hydrogen peroxide reductase (thioredoxin), EC 1.11.1.16
   Hydrogen peroxide + Reduced thioredoxin -> 2 H2O + Oxidized thioredoxin  (cytosol)
   Genes: (WP_028111378.1 and WP_028112283.1) or (WP_028112283.1 and WP_028113785.1)

Tryptophan metabolism
1. Tryptophan transaminase, EC 2.6.1.27
   2-Oxoglutarate + L-Tryptophan <-> L-Glutamate + Indolepyruvate  (cytosol)
   Genes: WP_028114872.1

UREA CYCLE
1. Urease, EC 3.5.1.5
   2 H+ + H2O + Urea -> CO2 + 2 Ammonium  (cytosol)